MapMan bin: Cytoskeleton organisation > microfilament network > actin polymerisation > actin capping protein heterodimer > component alpha
Species: Coffea canephora
Database: MapMan bin assignment (PLAZA 5.0)
Identifier: 20.2.2.7.1
Parent bin: Cytoskeleton organisation > microfilament network > actin polymerisation > actin capping protein heterodimer

Genes assigned to this bin (1):
- Cc02_g34150
